A KEGG organism pathway
Organism: Paenibacillus albus (Prokaryotes > Bacteria > Bacilli > Paenibacillus)
Projected from a reference pathway through KEGG orthologs, so not all of it need apply to this organism.

[Genes]
  EJC50_29675: 5-formyltetrahydrofolate cyclo-ligase [K01934; EC 6.3.3.2]
  EJC50_21385: type 3 dihydrofolate reductase [K00287; EC 1.5.1.3]
  EJC50_02185: serine hydroxymethyltransferase [K00600; EC 2.1.2.1]
  EJC50_21390: thymidylate synthase [K00560; EC 2.1.1.45]
  EJC50_06375: homocysteine S-methyltransferase [K00547; EC 2.1.1.10]
  metH (EJC50_21530): methionine synthase [K00548; EC 2.1.1.13]

Name of this pathway: Folate transport and metabolism - Paenibacillus albus
KEGG pathway palb04981
Class: Organismal Systems > Digestive system
